EMBL GEMs Pontibacter akesuensis AKS 1T: 4 hydroxyphenylacetate catabolism
Organism: Pontibacter akesuensis AKS 1T
7 reactions and 4 genes.
The model file names no subsystems; reactions are grouped by the subsystem or pathway that their identifiers have in BiGG, VMH, KEGG or MetaCyc, so a group may be only a fragment of its pathway.

1. 4 hydroxyphenylacetate 3 monooxygenase FADH2 (4HOXPACMOF), EC 1.14.14.9
   FADH2 + O2 + 4-Hydroxyphenylacetate => FAD + H2O + 3-4-Dihydroxyphenylacetate  (cytosol)
   Genes: WP_082815214.1

2. 3 4 dihydroxyphenylacetate 2 3 dioxygenase (DHPDO), EC 1.13.11.15
   O2 + 3-4-Dihydroxyphenylacetate => H+ + 2-Hydroxy-5-carboxymethylmuconate-Semialdehyde  (cytosol)
   Genes: WP_068837260.1

3. 4 carboxy 2 hydroxymuconate 6 semialdehyde dehydrogenase (CMCMSAD), EC 1.2.1.60
   H2O + NAD+ + 2-Hydroxy-5-carboxymethylmuconate-Semialdehyde => 2 H+ + NADH + 5-Carboxymethyl-2-hydroxymuconate  (cytosol)
   Genes: WP_068837884.1

4. 4 hydroxyphenylacetate 3 monooxygenase nadh (HPA3MO), EC 1.14.14.9
   H+ + NADH + O2 + 4-Hydroxyphenylacetate => H2O + NAD+ + 3-4-Dihydroxyphenylacetate  (cytosol)
   Genes: WP_082815214.1

5. 5 carboxy 2 oxohept 3 enedioate decarboxylation (OPTCCL)
   H+ + 5-Carboxy-2-oxohept-3-enedioate => CO2 + 2-Hydroxyhepta-2-4-dienedioate  (cytosol)
   Genes: WP_068838793.1

6. 2hh24dd hydratase (2HH24DDH)
   H2O + 2-Hydroxyhepta-2-4-dienedioate => 4-Hydroxy-2-ketopimelate  (cytosol)

7. 4h2kpi Lyase (4H2KPILY), EC 4.1.2.52
   4-Hydroxy-2-ketopimelate => Pyruvate + Succinic semialdehyde  (cytosol)

Genes: WP_082815214.1, WP_068837884.1, WP_068837260.1, WP_068838793.1